Polypeptide chain elongation in Ignavigranum ruoffiae

Class: Protein biosynthesis. Proteins placed by automatic annotation (unreviewed entries).

Other members. Genes: efp (SAMN04488558_10962, A0A1H9FIX8)
